Organism: Davidia involucrata
Source: MapMan bin assignment (PLAZA 5.0)

Genes assigned to this bin (5):
Dinv09281 Dinv41638 Dinv09257 Dinv08499 Dinv36671

MapMan bin: RNA biosynthesis > DNA-dependent RNA polymerase (Pol) complexes > Pol I-V shared regulatory components > subunit 5
Identifier: 15.1.6.3
Parent bin: RNA biosynthesis > DNA-dependent RNA polymerase (Pol) complexes > Pol I-V shared regulatory components
